photosynthesis light reactions

Organism: Zea mays CML52
Source: MaizeGDB_E2P2_CML52 E2P2 pathway table (computationally predicted pathway/genome database)

Identifier: PWY-101
Pathway class: Electron Transfer Chains; Photosynthesis
Expected taxonomic range: Cyanobacteriota; Dictyochophyceae; Glaucocystophyceae; Chlorarachniophyceae; Raphidophyceae; Eustigmatophyceae; Dinophyceae; Chromerida; Bacillariophyta; Cryptophyta; Haptophyceae; Xanthophyceae; Chlorophyta; Euglenozoa; Rhodophyta; Phaeophyceae; Chrysophyceae; Bacteria; Viridiplantae
Evidence in the reference record: experimental

Summary (from the reference record of this pathway):
Photosynthesis is composed of two processes, the light reactions and the dark reactions. The light reactions take place in the two photosystems - photosystem I and photosystem II, where light energy is harvested and is used to power the transfer of electrons from water, via a series of electron donors and acceptors, to the final acceptor NADP+, which is reduced to NADPH. The NADPH generated by the light reactions is used for sugar synthesis in the dark reactions. The light reactions also generate a proton motive force across the thylakoid membrane, and the proton gradient is used to synthesize ATP. There are two general chemical reactions involved in the light reactions: water oxidation in photosystem II, and NADP reduction in photosystem I. Both of the photosystems are large multiprotein complexes contained within the thylakoid membranes of all types of plants, algae and cyanobacteria, and both photosystems capture the light by means of large antennae systems, consisting of chlorophylls and carotenoids. Photosystem II (PSII) utilizes solar energy for splitting water molecules, and transfers the electrons obtained from the water molecule via an electron transfer chain that ends with a plastoquinone. The excitation of the photosystem II reaction center (RC) via light absorption by chlorophylls in the antenna drives the transfer of a very high potential electron from the cluster of four chlorophylls bound to the D1- and D2-proteins (known as P680) to a pheophytin acceptor, resulting in a P680* radical. The radical transfers the electron to a firmly bound a plastoquinone (PQ) called QA, which transfers it to a second, not firmly bound PQ, called QB. When QB is fully reduced and protonated to PLASTOQUINOL-1 (PQH2) form, it diffuses from the QB-binding site into the lipid matrix of the membrane (for more information see photosystem II). The path between the two photosystems is not direct. The QB plastoquinone first transfers the electrons to a third complex, the plastoquinol--plastocyanin reductase (better known as the cytochrome b6f complex monomer), where the electrons are transferred to the protein plastocyanin. Finally plastocyanin travels to photosystem I, and delivers the electrons to one of its components, P700, which is located on the inside of the thylakoids (the lumen). photosystem I (PS I) catalyzes the light driven electron transfer from plastocyanin to a ferredoxin, which is on the stromal side of the membrane. As in photosystem II, photosystem I performs both light capturing and electron transfer. The light capturing is performed by the large antenna system that consists of 90 antenna chlorophylls and 22 carotenoids. The electron transport chain consists of six chlorophylls, two phylloquinones and three [4Fe-4S] iron-sulfur clusters. The electron transfer chain of PS I starts with P700, a heterodimer of a chlorophyll a and a chlorophyll a' (the C13 epimer of chlorophyll a). As in photosystem II, a high energy electron is removed from P700 after excitation by light, and that electron is transferred through the system. The role of the electron delivered from photosystem II by plastocyanin is to re-reduce P700. From P700 the electron is transferred stepwise to A (a chlorophyll a molecule), A0 (another chlorophyll a molecule), A1 (a phylloquinone molecule) and then through three 4Fe4S clusters, named FX, FA and FB. From the terminal 4Fe4S cluster, FB, the electron is transferred to the 2Fe2S cluster of a ferredoxin, which leaves photosystem I and transfers the electron to the ferredoxin-NADP oxidoreductase (EC 1.18.1.2), where NADP+ is finally reduced to NADPH. Under conditions of iron limitation, a flavodoxin may replace the ferredoxin [PMID 15977059]. Cyanobacterial PS I can exist in both trimeric and monomeric forms. The trimeric form has been shown to be the prominent oligomeric state at low light intensity. The monomeric unit of PSI from Synechococcus elongatus consists of 12 protein subunits, to which 127 cofactors are non-covalently bound. Some components of photosystem I and photosystem II in plants are different from those in photosynthetic microbes.

Reaction steps:
1. hν [cytosol] + 2 plastoquinone + 4 H+ [out] + 2 H2O [in] => 2 plastoquinol + 4 H+ [in] + dioxygen [in] (EC 1.10.3.9; PSII-RXN)
   enzyme: photosystem II, encoded by Zm00019ab028460, Zm00019ab034880, Zm00019ab074620, Zm00019ab084900, Zm00019ab120160, Zm00019ab132160, Zm00019ab141910, Zm00019ab142370, Zm00019ab150390, Zm00019ab179850, Zm00019ab234760, Zm00019ab235510, Zm00019ab286020, Zm00019ab297130, Zm00019ab310040, Zm00019ab318170, Zm00019ab323890, Zm00019ab324330, Zm00019ab340620, Zm00019ab345840, Zm00019ab363660, Zm00019ab368120, Zm00019ab433540, Zm00019ab433570, Zm00019ab433720, Zm00019ab433750, Zm00019ab433950, Zm00019ab435790, Zm00019ab436610, Zm00019ab436840, Zm00019ab443540, Zm00019ab443570, Zm00019ab446620
2. a plastoquinol + 2 oxidized plastocyanin [in] + 2 H+ [out] => a plastoquinone + 4 H+ [in] + 2 reduced plastocyanin [in] (EC 7.1.1.6; PLASTOQUINOL--PLASTOCYANIN-REDUCTASE-RXN)
   no enzyme is linked to this step in the database
3. hν [cytosol] + a reduced plastocyanin [in] + an oxidized ferredoxin [iron-sulfur] cluster [out] => an oxidized plastocyanin [in] + a reduced ferredoxin [iron-sulfur] cluster [out] (EC 1.97.1.12; RXN-15479)
   enzyme: photosystem I, encoded by Zm00019ab021750, Zm00019ab057780, Zm00019ab081050, Zm00019ab203740, Zm00019ab258030, Zm00019ab258850, Zm00019ab308410, Zm00019ab366740, Zm00019ab366750, Zm00019ab367670, Zm00019ab430560, Zm00019ab433860, Zm00019ab433870
4. NADP+ [out] + H+ [out] + 2 reduced ferredoxin [iron-sulfur] cluster [out] <=> 2 oxidized ferredoxin [iron-sulfur] cluster [out] + NADPH [out] (EC 1.18.1.2; 1.18.1.2-RXN)
   enzyme: ferredoxin--NADP(+) reductase, encoded by Zm00019ab058280, Zm00019ab069410, Zm00019ab079300, Zm00019ab117590, Zm00019ab133790, Zm00019ab272410, Zm00019ab287780, Zm00019ab350080, Zm00019ab366650, Zm00019ab422280, Zm00019ab431260

Genes (57): Zm00019ab028460, Zm00019ab034880, Zm00019ab074620, Zm00019ab084900, Zm00019ab120160, Zm00019ab132160, Zm00019ab141910, Zm00019ab142370, Zm00019ab150390, Zm00019ab179850, Zm00019ab234760, Zm00019ab235510, Zm00019ab286020, Zm00019ab297130, Zm00019ab310040, Zm00019ab318170, Zm00019ab323890, Zm00019ab324330, Zm00019ab340620, Zm00019ab345840, Zm00019ab363660, Zm00019ab368120, Zm00019ab433540, Zm00019ab433570, Zm00019ab433720, Zm00019ab433750, Zm00019ab433950, Zm00019ab435790, Zm00019ab436610, Zm00019ab436840, Zm00019ab443540, Zm00019ab443570, Zm00019ab446620, Zm00019ab021750, Zm00019ab057780, Zm00019ab081050, Zm00019ab203740, Zm00019ab258030, Zm00019ab258850, Zm00019ab308410, Zm00019ab366740, Zm00019ab366750, Zm00019ab367670, Zm00019ab430560, Zm00019ab433860, Zm00019ab433870, Zm00019ab058280, Zm00019ab069410, Zm00019ab079300, Zm00019ab117590, Zm00019ab133790, Zm00019ab272410, Zm00019ab287780, Zm00019ab350080, Zm00019ab366650, Zm00019ab422280, Zm00019ab431260
